A KEGG organism pathway
Organism: Candidatus Endolissoclinum faulkneri L2 (Prokaryotes > Bacteria > Alphaproteobacteria > Endolissoclinum)
The steps and any description are KEGG's general ones. This genome's genes are matched to them by orthology.

Genes
* recJ (A1OE_1263): single-stranded-DNA-specific exonuclease RecJ [K07462; EC 3.1.-.-]
* ssb (A1OE_200): single-strand binding family protein [K03111]
* dnaE (A1OE_934): DNA polymerase III, alpha subunit [K02337; EC 2.7.7.7]
* dnaN (A1OE_781): DNA polymerase III, beta subunit [K02338; EC 2.7.7.7]
* dnaX (A1OE_733): DNA polymerase III, subunits gamma and tau [K02343; EC 2.7.7.7]
* holA (A1OE_475): DNA polymerase III, delta subunit [K02340; EC 2.7.7.7]
* A1OE_927: ATPase involved in DNA replication [K02341; EC 2.7.7.7]
* dnaQ (A1OE_4): DNA polymerase III, epsilon subunit [K02342; EC 2.7.7.7]
* A1OE_1420: glutaredoxin family protein [K02339; EC 2.7.7.7]
* priA (A1OE_1482): primosomal protein N' [K04066; EC 5.6.2.4]

This pathway is Homologous recombination - Candidatus Endolissoclinum faulkneri L2.
KEGG pathway thal03440
Class: Genetic Information Processing > Replication and repair
